A KEGG organism pathway
Organism: Brevundimonas intermedia (Prokaryotes > Bacteria > Alphaproteobacteria > Brevundimonas)
Projected from a reference pathway through KEGG orthologs, so not all of it need apply to this organism.
Only part of this genome's gene assignments is listed here.

## Reactions
  3-Hydroxy-3-(4-methylpent-3-en-1-yl)glutaryl-CoA => 7-Methyl-3-oxo-6-octenoyl-CoA. 3-Hydroxy-3-(4-methylpent-3-en-1-yl)glutaryl-CoA <=> 7-Methyl-3-oxo-6-octenoyl-CoA + Acetate (R08090, EC 4.1.3.4). Catalysed by hydroxymethylglutaryl-CoA lyase: ACETKC_17325.
  (2E)-5-Methylhexa-2,4-dienoyl-CoA => 3-Hydroxy-5-methylhex-4-enoyl-CoA. (2E)-5-Methylhexa-2,4-dienoyl-CoA + H2O <=> 3-Hydroxy-5-methylhex-4-enoyl-CoA (R08093, EC 4.2.1.17). Catalysed by 3-hydroxyacyl-CoA dehydrogenase / enoyl-CoA hydratase / 3-hydroxybutyryl-CoA epimerase: ACETKC_15730.
  3-Hydroxy-5-methylhex-4-enoyl-CoA => 5-Methyl-3-oxo-4-hexenoyl-CoA. 3-Hydroxy-5-methylhex-4-enoyl-CoA + NAD+ <=> 5-Methyl-3-oxo-4-hexenoyl-CoA + NADH + H+ (R08094, EC 1.1.1.35). Catalysed by 3-hydroxyacyl-CoA dehydrogenase / enoyl-CoA hydratase / 3-hydroxybutyryl-CoA epimerase: ACETKC_15730.
  cis-2-Methyl-5-isopropylhexa-2,5-dienoyl-CoA => 3-Hydroxy-2,6-dimethyl-5-methylene-heptanoyl-CoA. cis-2-Methyl-5-isopropylhexa-2,5-dienoyl-CoA + H2O <=> 3-Hydroxy-2,6-dimethyl-5-methylene-heptanoyl-CoA (R06411, EC 4.2.1.17). Catalysed by 3-hydroxyacyl-CoA dehydrogenase / enoyl-CoA hydratase / 3-hydroxybutyryl-CoA epimerase: ACETKC_15730.
  trans-2-Methyl-5-isopropylhexa-2,5-dienoyl-CoA => 3-Hydroxy-2,6-dimethyl-5-methylene-heptanoyl-CoA. trans-2-Methyl-5-isopropylhexa-2,5-dienoyl-CoA + H2O <=> 3-Hydroxy-2,6-dimethyl-5-methylene-heptanoyl-CoA (R06412, EC 4.2.1.17). Catalysed by 3-hydroxyacyl-CoA dehydrogenase / enoyl-CoA hydratase / 3-hydroxybutyryl-CoA epimerase: ACETKC_15730.

The pathway described above: Pinene, camphor and geraniol degradation - Brevundimonas intermedia
KEGG pathway bir00907
Class: Metabolism > Metabolism of terpenoids and polyketides
